Organism: Nicotiana tabacum
Source: PlantRegMap (part 2 of 2)

Genes with the motif in their promoter, continued:
LOC107777840, LOC107801111, LOC107763849, LOC107799392, LOC107814755, LOC107788172, LOC107809168, LOC107759189, LOC107795852, LOC107819307, LOC107826383, LOC107762304, LOC107763970, LOC107774855, LOC107804841, LOC107764555, LOC107761599, LOC107830654, LOC107793573, LOC107830042, LOC107827304, LOC107789248, LOC107783286, LOC107771467, LOC107794785,
LOC107784546, LOC107803476, LOC107792388, LOC107773837, LOC107825752, LOC107786065, LOC107821841, LOC107772150, LOC107821322, LOC107799898, LOC107803261, LOC107774463, LOC107803839, LOC107782601, LOC107822463, LOC107815597, LOC107783161, LOC107821434, LOC107797021, LOC107763063, LOC107816821, LOC107790480, LOC107815928, LOC107818094, LOC107826934,
LOC107783074, LOC107800852, LOC107768732, LOC107808463, LOC107803275, LOC107770779, LOC107778558, LOC107766390, LOC107813610, LOC107814538, LOC107789226, LOC107796767, LOC107802520, LOC107786180, LOC107779833, LOC107829720, LOC107785989, LOC107824961, LOC107813246, LOC107818267, LOC107801069, LOC107832840, LOC107825596, LOC107816681, LOC107770536,
LOC107793419, LOC107768082, LOC107826284, LOC107774833, LOC107799241, LOC107808437, LOC107782913, LOC107768980, LOC107780025, LOC107798291, LOC107830323, LOC107815491, LOC107764084, LOC107765173, LOC107765511, LOC107826245, LOC107784524, LOC107809142, LOC107786488, LOC107810625, LOC107761921, LOC107827207, LOC107811494, LOC107813237, LOC107767883,
LOC107778235, LOC107820487, LOC107804576, LOC107817135, LOC107778275, LOC107789971, LOC107815882, LOC107773773, LOC107804148, LOC107780238, LOC107810247, LOC107808054, LOC107780978, LOC107776186, LOC107808393, LOC107791570, LOC107787233, LOC107772024, LOC107787545, LOC107774496, LOC107829149, LOC107831884, LOC107771701, LOC107816256, LOC107793641,
LOC107775636, LOC107792024, LOC107778936, LOC107817680, LOC107759249, LOC107767341, LOC107812461, LOC107785520, LOC107773142, LOC107820521, LOC107831253, LOC107829930, LOC107760445, LOC107800144, LOC107781297, LOC107760627, LOC107807740, LOC107775153, LOC107815199, LOC107823707, LOC107822632, LOC107791563, LOC107769147, LOC107774880, LOC107782880,
LOC107787551, LOC107811653, LOC107824097, LOC107791447, LOC107830196, LOC107818204, LOC107817775, LOC107761986, LOC107772887, LOC107792911, LOC107775616, LOC107817785, LOC107818019, LOC107803296, LOC107778989, LOC107781213, LOC107810959, LOC107758957, LOC107828700, LOC107770659, LOC107779898, LOC107809605, LOC107770778, LOC107825427, LOC107827127,
LOC107817616, LOC107807423, LOC107791329, LOC107811570, LOC107811690, LOC107831241, LOC107774666, LOC107806081, LOC107792512, LOC107807788, LOC107782207, LOC107820053, LOC107804485, LOC107799263, LOC107771505, LOC107774061, LOC107810993, LOC107830637, LOC107814643, LOC107798443, LOC107796991, LOC107820590, LOC107800786, LOC107775844, LOC107797289,
LOC107761103, LOC107776314, LOC107814041, LOC107798755, LOC107778398, LOC107790012, LOC107774179, LOC107821045, LOC107822029, LOC107758964, TRNAI-UAU, LOC107795411, LOC107831948, LOC107788834, LOC107765517, LOC107824659, LOC107778877, LOC107782857, LOC107804037, LOC107799308, LOC107782186, LOC107762905, LOC107763114, LOC107816851, LOC107799350,
LOC107783950, LOC107831581, LOC107808848, LOC107813521, LOC107821409, LOC107793993, LOC107779396, LOC107812861, LOC107759106, LOC107782590, LOC107781561, LOC107770144, LOC107795642, LOC107782863, LOC107803180, LOC107832770, LOC107780835, LOC107811207, LOC107763061, LOC107832153, LOC107803735, LOC107779580, LOC107785502, LOC107804035, LOC107812690,
LOC107822576, LOC107808700, LOC107764540, LOC107787707, LOC107806953, LOC107803185, LOC107824686, LOC107765959, LOC107808414, LOC107789809, LOC107779543, LOC107804824, LOC107763664, LOC107830294, LOC107811009, LOC107785297, LOC107791538, LOC107817524, LOC107802931, LOC107802400, LOC107808558, LOC107822742, LOC107762591, LOC107804561, LOC107769428,
LOC107820158, LOC107778896, LOC107806523, LOC107824973, LOC107779593, LOC107769572, LOC107770278, LOC107776442, LOC107788720, LOC107819980, LOC107794747, LOC107819716, LOC107770875, LOC107764863, LOC107792301, LOC107822794, LOC107759185, LOC107775336, LOC107829364, LOC107795291, LOC107788944, LOC107802087, LOC107790899, LOC107808834, LOC107775663,
LOC107819514, LOC107760972, LOC107812801, LOC107770264, LOC107803088, LOC107761978, LOC107769974, LOC107818283, LOC107783495, LOC107778710, LOC107763157, LOC107766164, LOC107810234, LOC107782316, LOC107826852, LOC107786655, LOC107771844, LOC107823979, LOC107765275, LOC107762965, LOC107759292, LOC107793017, LOC107814017, LOC107784929, LOC107781959,
LOC107777704, LOC107813912, LOC107782589, LOC107798850, LOC107763979, LOC107798399, LOC107818590, LOC107813264, LOC107780996, LOC107821443, LOC107801674, LOC107768123, LOC107795630, LOC107769098, LOC107809206, LOC107811540, LOC107761964, LOC107809007, LOC107829368, LOC107798519, LOC107823714, LOC107818043, LOC107824495, LOC107799758, LOC107787945,
LOC107759160, LOC107785580, LOC107801585, LOC107777263, LOC107817231, LOC107823529, LOC107787518, LOC107786878, LOC107807545, LOC107809986, LOC107776568, LOC107783435, LOC107801662, LOC107769716, LOC107800839, LOC107825355, LOC107792573, LOC107799486, LOC107764675, LOC107829760, LOC107800484, LOC107799597, LOC107769773, LOC107811066, LOC107816261,
LOC107804749, TRNAT-UGU, LOC107832681, LOC107824295, LOC107766512, LOC107786875, LOC107771559, LOC107765477, LOC107804604, LOC107783055, LOC107778485, LOC107820087, LOC107787155, LOC107801398, LOC107767905, LOC107830647, LOC107815323, LOC107812391, LOC107775184, LOC107826069, LOC107792396, LOC107782135, LOC107818057, LOC107801242, LOC107762413,
LOC107793582, LOC107816065, LOC107786206, LOC107827257, LOC107813228, LOC107791776, LOC107814947, LOC107824468, LOC107801624, LOC107771801, LOC107781665, LOC107766505, LOC107785820, LOC107824361, LOC107832251, LOC107760825, LOC107790678, LOC107819739, LOC107788697, LOC107809611, LOC107831294, LOC107821342, LOC107780584, LOC107803976, LOC107786035,
LOC107763423, LOC107808980, LOC107788712, LOC107808696, LOC107769022, LOC107806598, LOC107787756, LOC107771977, LOC107809296, LOC107771414, LOC107832805, LOC107794143, LOC107796186, LOC107820076, LOC107827249, LOC107776519, LOC107798176, LOC107795963, LOC107774601, LOC107761991, LOC107794988, LOC107817807, LOC107772747, LOC107828843, LOC107783171,
LOC107800392, LOC107810356, LOC107793669, LOC107800743, LOC107817083, LOC107797154, LOC107831164, LOC107780365, LOC107760240, LOC107809501, LOC107791905, LOC107820834, LOC107789434, LOC107764287, LOC107774185, LOC107783281, LOC107824112, LOC107822762, LOC107825872, LOC107764234, LOC107788574, LOC107831185, LOC107813929, LOC107760886, LOC107761361,
LOC107831131, LOC107792400, LOC107798027, LOC107781598, LOC107786974, LOC107822120, LOC107777382, LOC107776783, LOC107777302, LOC107784698, LOC107786068, LOC107829330, LOC107824326, LOC107832131, LOC107763606, LOC107790274, LOC107785706, LOC107762505, LOC107764931, LOC107775018, LOC107828830, LOC107785132, LOC107805852, LOC107790289, LOC107771174,
LOC107787544, LOC107769859, LOC107766223, LOC107789680, LOC107790466, LOC107779171, LOC107791646, LOC107764276, LOC107828301, LOC107792173, LOC107790011, LOC107787912, LOC107788385, LOC107813227, LOC107823130, LOC107784387, LOC107831546, LOC107811491, LOC107815064, LOC107770439, LOC107808736, LOC107779402, LOC107782685, LOC107821431, LOC107768559,
LOC107773200, LOC107812515, LOC107768172, LOC107811396, LOC107822846, LOC107831003, LOC107789252, LOC107785158, LOC107806633, LOC107783898, LOC107804795, LOC107771049, LOC107806993, LOC107776710, LOC107761481, LOC107765278, LOC107808714, LOC107765791, LOC107768283, LOC107789777, LOC107783529, LOC107792280, LOC107769073, LOC107806853, LOC107798931,
LOC107817422, LOC107792422, LOC107774816, LOC107786654, LOC107814582, LOC107794559, LOC107760610, LOC107800419, LOC107776679, LOC107808064, LOC107798479, LOC107798048, LOC107805346, LOC107768398, LOC107797276, LOC107807559, LOC107762960, LOC107802127, LOC107787657, LOC107815179, LOC107779048, LOC107818856, LOC107804000, LOC107761502, LOC107788893,
LOC107761136, LOC107810650, LOC107796333, LOC107827177, LOC107797909, LOC107809436, LOC107819962, LOC107817212, LOC107830163, LOC107832816, LOC107807223, LOC107803219, LOC107811824, LOC107785257, LOC107830726, LOC107793603, LOC107793808, LOC107793988, LOC107832480, LOC107827892, LOC107764237, LOC107767448, LOC107795968, LOC107774137, LOC107831986,
LOC107830813, LOC107770516, LOC107800510, LOC107775509, LOC107803762, LOC107827815, LOC107765002, LOC107795432, LOC107787397, LOC107827961, LOC107775212, LOC107777862, LOC107806079, LOC107772102, LOC107812288, LOC107800445, LOC107792200, LOC107803599, LOC107796653, LOC107768766, LOC107784716, LOC107790693, LOC107777750, LOC107783242, LOC107782889,
LOC107830678, LOC107799705, LOC107780386, LOC107810221, LOC107819793, LOC107813164, LOC107801374, LOC107783266, LOC107768952, LOC107766040, LOC107801802, LOC107771427, LOC107799355, LOC107831920, LOC107781932, LOC107808891, LOC107768706, TRNAT-AGU, LOC107796099, LOC107786091, LOC107818731, LOC107769987, LOC107795393, LOC107802362, LOC107829826,
LOC107768462, LOC107818551, LOC107818684, LOC107797466, LOC107780722, LOC107818437, LOC107763863, LOC107822620, LOC107797409, LOC107802288, LOC107804003, LOC107823402, LOC107831684, LOC107826232, LOC107769116, LOC107762146, LOC107794998, LOC107827558, LOC107803029, LOC107785499, LOC107769508, LOC107769296, LOC107800317, LOC107767811, LOC107827736,
LOC107809183, LOC107819702, LOC107819890, LOC107768158, LOC107776091, LOC107830317, LOC107794956, LOC107807693, LOC107787040, LOC107774319, LOC107815197, LOC107776306, LOC107781477, LOC107759492, LOC107766275, LOC107785535, LOC107759337, LOC107810355, LOC107819515, LOC107776966, LOC107770595, LOC107818828, LOC107812184, LOC107767064, LOC107816280,
LOC107822049, LOC107763349, LOC107811461, LOC107784525, LOC107770869, LOC107785654, LOC107788015, LOC107779602, LOC107763834, LOC107780464, LOC107766434, LOC107765207, LOC107791158, LOC107763247, LOC107786428, LOC107760770, LOC107786423, LOC107812355, LOC107767020, LOC107799143, LOC107813250, LOC107776914, LOC107800862, LOC107806955, LOC107819084,
LOC107818006, LOC107779211, LOC107766630, LOC107821092, LOC107801840, LOC107829818, LOC107813870, LOC107775997, LOC107823951, LOC107824121, LOC107826336, LOC107792674, LOC107791849, LOC107770607, LOC107776982, LOC107795665, LOC107819417, LOC107777909, LOC107808868, LOC107789775, LOC107800016, LOC107782612, LOC107783377, LOC107810785, LOC107797789,
LOC107789186, LOC107763121, LOC107764718, LOC107828124, LOC107764646, LOC107778861, LOC107802924, LOC107787138, LOC107790879, LOC107768091, LOC107814030, LOC107801126, LOC107794249, LOC107831779, LOC107815036, LOC107785477, LOC107783165, LOC107823110, LOC107799675, LOC107828626, LOC107786144, LOC107780389, LOC107789528, LOC107813782, LOC107782111,
LOC107789061, LOC107807620, LOC107776195, LOC107823997, LOC107787463, LOC107808809, LOC107811880, LOC107787346, LOC107818536, LOC107818966, LOC107761067, LOC107793672, LOC107762841, LOC107828389, LOC107786476, LOC107770212, LOC107785349, LOC107800239, LOC107829954, LOC107779291, LOC107765583, LOC107800691, LOC107806280, LOC107772208, LOC107814537,
LOC107824364, LOC107789418, LOC107832673, LOC107806416, LOC107792624, LOC107800486, LOC107810474, LOC107768834, LOC107784041, LOC107789437, LOC107800751, LOC107800467, LOC107821501, LOC107832623, LOC107801541, LOC107798539, LOC107759706, LOC107820161, LOC107807346, LOC107821866, LOC107763300, LOC107797127, LOC107811497, LOC107805395, LOC107806011,
LOC107782683, LOC107790059, LOC107759739, LOC107798277, LOC107783239, LOC107808568, LOC107818945, LOC107822344, LOC107814430, LOC107829070, LOC107796336, LOC107788809, LOC107760219, LOC107821161, LOC107793677, LOC107770649, LOC107790051, LOC107763902, LOC107760006, LOC107783672, LOC107806135, LOC107823266, LOC107793568, LOC107789668, LOC107796381,
LOC107831168, LOC107827101, LOC107832511, LOC107809460, LOC107800908, LOC107829254, LOC107784323, LOC107769559, LOC107780199, LOC107797189, LOC107790278, LOC107821893, LOC107827929, LOC107815434, LOC107782860, LOC107771803, LOC107776217, LOC107814647, LOC107765327, LOC107807837, LOC107791306, LOC107801183, LOC107784584, LOC107820959, LOC107794109,
LOC107766482, LOC107816849, LOC107828671, LOC107776474, LOC107795940, LOC107804291, LOC107822974, LOC107806283, LOC107829407, LOC107765600, LOC107814436, LOC107792808, LOC107793822, LOC107770555, LOC107760450, LOC107763547, LOC107820353, LOC107825327, LOC107812814, LOC107825063, LOC107791240, LOC107810594, LOC107816444, LOC107790752, LOC107808780,
LOC107818765, LOC107767967, LOC107815162, LOC107813247, LOC107770425, LOC107770661, LOC107831979, LOC107816922, LOC107807204, LOC107813757, LOC107775858, LOC107822057, LOC107813593, LOC107785660, LOC107812254, LOC107796513, LOC107789259, LOC107808480, LOC107766687, LOC107822432, LOC107805765, LOC107777976, LOC107773729, LOC107759312, LOC107809703,
LOC107815007, LOC107813896, LOC107806484, LOC107804593, LOC107760708, LOC107821424, LOC107775827, LOC107815441, LOC107817423, LOC107824443, LOC107814867, LOC107761093, LOC107821025, LOC107816382, LOC107808798, LOC107780799, LOC107760405, LOC107826832, LOC107824105, LOC107765978, LOC107782442, LOC107758917, LOC107790892, LOC107815563, LOC107790573,
LOC107800434, LOC107829875, LOC107775132, LOC107797315, LOC107818198, LOC107765637, LOC107807623, LOC107808035, LOC107821504, LOC107809888, LOC107799561, LOC107769002, LOC107774729, LOC107774698, LOC107765090, LOC107815283, LOC107814204, LOC107798050, LOC107816096, LOC107797919, LOC107801293, LOC107765428, LOC107786808, LOC107793968, LOC107807152,
LOC107819014, LOC107780950, LOC107771322, LOC107770354, LOC107829713, LOC107812197, LOC107832057, TRNAR-UCG, LOC107785006, LOC107820187, LOC107825929, LOC107816949, LOC107785727, LOC107825690, LOC107803091, LOC107830956, LOC107787206, LOC107801042, LOC107769939, LOC107792509, LOC107804020, LOC107812309, LOC107803885, LOC107770202, LOC107816056,
LOC107758980, LOC107804940, LOC107810093, LOC107823731, LOC107807582, LOC107824290, LOC107767125, LOC107763560, LOC107785304, LOC107767956, LOC107797281, LOC107790359, LOC107786491, LOC107769111, LOC107799660, LOC107802793, LOC107790682, LOC107813743, LOC107781986, LOC107822004, LOC107786706, LOC107829594, LOC107760004, LOC107827870, LOC107825496,
LOC107778797, LOC107778290, LOC107824016, LOC107812482, LOC107775142, LOC107828066, LOC107778441, LOC107766311, LOC107783676, LOC107797167, LOC107766128, LOC107815244, LOC107780316, LOC107819633, LOC107762564, LOC107797649, LOC107809561, LOC107813601, LOC107805732, LOC107775895, LOC107763939, LOC107803879, LOC107827527, LOC107760841, LOC107801031,
LOC107787647, LOC107766394, LOC107759352, LOC107808923, LOC107797518, LOC107763734, TRNAM-CAU, LOC107812536, LOC107771102, LOC107767549, LOC107768247, LOC107827212, LOC107798152, LOC107821648, LOC107765429, LOC107767537, LOC107794735, LOC107786442, LOC107821313, LOC107765608, LOC107779413, LOC107773750, LOC107792994, LOC107812664, LOC107759617,
LOC107764858, LOC107802904, LOC107811648, LOC107790859, LOC107799622, LOC107777811, LOC107786709, LOC107781931, LOC107819493, LOC107771524, LOC107810736, LOC107810834, LOC107782389, LOC107823177, LOC107792824, LOC107777506, LOC107764206, LOC107799512, LOC107766866, LOC107758979, LOC107765328, LOC107763138, LOC107785771, LOC107820419, LOC107782459,
LOC107780385, LOC107782201, LOC107822387, LOC107810635, LOC107771630, LOC107762825, LOC107819172, LOC107773882, LOC107823039, LOC107785659, LOC107787517, LOC107766401, LOC107795155, LOC107799293, LOC107790910, LOC107780282, LOC107821149, LOC107813489, TRNAA-UGC, LOC107794416, LOC107830757, LOC107811369, LOC107788514, LOC107801695, LOC107829290,
LOC107826884, LOC107799353, LOC107762102, LOC107785446, LOC107792530, LOC107781970, LOC107831047, LOC107784889, LOC107799498, LOC107774370, LOC107776682, LOC107814816, LOC107809245, LOC107832615, LOC107819928, LOC107796808, LOC107806007, LOC107770307, LOC107821754, LOC107775524, LOC107826981, LOC107826407, LOC107828837, LOC107830289, LOC107793376,
LOC107768907, LOC107775921, LOC107814777, LOC107817636, LOC107812144, LOC107793650, LOC107809452, LOC107816142, LOC107777372, LOC107799409, LOC107832609, LOC107794298, LOC107779461, LOC107788457, LOC107773457, LOC107815990, LOC107796478, LOC107809332, LOC107829189, LOC107765778, LOC107801737, LOC107819993, LOC107830285, LOC107763211, LOC107779622,
LOC107775156, LOC107832781, LOC107805411, LOC107772555, LOC107802395, LOC107820352, LOC107771012, TRNAP-AGG, LOC107763008, LOC107769376, LOC107798145, LOC107832353, LOC107816202, LOC107800576, LOC107772253, LOC107772203, LOC107807633, LOC107789966, LOC107816023, LOC107832489, LOC107781734, LOC107789428, LOC107802786, LOC107776592, LOC107798075,
LOC107761013, LOC107826440, LOC107776625, LOC107794621, LOC107788105, LOC107770714, LOC107795259, LOC107811531, LOC107793945, LOC107790332, LOC107795756, LOC107804129, LOC107784297, LOC107771438, LOC107830226, LOC107776644, LOC107800386, LOC107791535, LOC107830417, LOC107778781, LOC107815851, LOC107759153, LOC107832301, LOC107818022, LOC107811100,
LOC107787774, LOC107783874, LOC107770683, LOC107785282, LOC107786887, LOC107762844, LOC107792142, LOC107814413, LOC107782298, LOC107823685, LOC107815298, LOC107760034, LOC107779449, LOC107828734, LOC107829358, LOC107792848, LOC107781746, LOC107801537, LOC107795229, LOC107822078, LOC107808160, LOC107810166, LOC107796833, LOC107800750, LOC107795594,
LOC107791521, LOC107816152, LOC107807057, LOC107781396, LOC107808762, LOC107762574, LOC107785081, LOC107763937, LOC107798347, LOC107773632, LOC107770279, LOC107787422, LOC107816793, LOC107780918, LOC107824462, LOC107793684, LOC107827560, LOC107781289, LOC107830541, LOC107818827, LOC107790767, LOC107772326, LOC107797048, LOC107805678, LOC107831201,
LOC107797998, LOC107832173, LOC107809155, LOC107791331, LOC107803540, LOC107818940, LOC107812006, LOC107759237, LOC107807427, LOC107786549, LOC107831749, LOC107823145, LOC107778999, LOC107775014, LOC107768302, LOC107794627, LOC107760322, LOC107807090, LOC107785507, LOC107812273, LOC107760850, LOC107770662, LOC107814617, LOC107809012, LOC107824603,
LOC107795186, LOC107811576, LOC107801982, LOC107764775, LOC107791544, LOC107819595, LOC107831659, LOC107781870, LOC107812020, LOC107762401, LOC107771835, LOC107804312, LOC107817474, LOC107762853, LOC107771998, LOC107793578, LOC107789158, LOC107831063, LOC107794880, LOC107813566, LOC107825688, LOC107793081, LOC107792845, LOC107765635, LOC107816315,
LOC107761570, LOC107760924, LOC107788493, LOC107826317, LOC107814607, LOC107767334, LOC107807830, LOC107824720, LOC107782208, LOC107816160, LOC107807997, LOC107809229, LOC107809299, LOC107820365, LOC107821767, LOC107771873, LOC107779367, LOC107773948, LOC107818253, LOC107774811, LOC107813212, LOC107820486, LOC107799174, LOC107806499, LOC107810177,
LOC107792464, LOC107772254, LOC107803311, LOC107768301, LOC107782507, LOC107815038, LOC107791454, LOC107811057, LOC107814095, LOC107772726, LOC107767083, LOC107777251, LOC107817913, LOC107800389, LOC107824096, LOC107805909, LOC107827513, LOC107780697, LOC107808791, LOC107831383, LOC107787282, LOC107797187, LOC107785280, LOC107830230, LOC107813415,
LOC107812782, LOC107818672, LOC107791025, LOC107788644, LOC107783445, LOC107781862, LOC107827341, LOC107767113, LOC107779268, LOC107809508, LOC107831432, LOC107775864, LOC107832749, LOC107766237, LOC107808764, LOC107797578, LOC107798944, LOC107762108, LOC107787777, LOC107779165, LOC107802162, LOC107805539, LOC107808050, LOC107815326, LOC107771396,
LOC107793617, LOC107812488, LOC107823410, LOC107806245, LOC107832156, LOC107825032, LOC107825165, LOC107816981, LOC107793519, LOC107807784, LOC107774033, LOC107796120, LOC107777972, LOC107790302, LOC107786765, LOC107821391, LOC107829132, LOC107817296, LOC107783284, LOC107787983, LOC107825337, LOC107812178, LOC107823071, LOC107806786, LOC107778556,
LOC107786452, LOC107809904, LOC107819669, LOC107791980, LOC107791977, LOC107822470, LOC107828966, LOC107816438, LOC107800695, LOC107761113, LOC107818335, LOC107779907, LOC107825485

Regulon: LOC107827424 targets
